Organism: Medicago truncatula
Source: MapMan bin assignment (PLAZA 5.0)

Genes assigned to this bin (1):
- Medtr3g461490

MapMan bin: Cell wall organisation > sporopollenin > biosynthesis > transcriptional key regulator (MS188)
Identifier: 21.8.1.2
Parent bin: Cell wall organisation > sporopollenin > biosynthesis
